# RNA processing > messenger ribonucleoparticle (mRNP) export > mRNP remodeling

Organism: Gossypium hirsutum
Source: MapMan bin assignment (PLAZA 5.0)

RNA processing > messenger ribonucleoparticle (mRNP) export > mRNP remodeling > ATP-dependent helicase (DBP5/LOS4) (5):
Gohir.D10G248500, Gohir.D04G106700, Gohir.A04G068100, Gohir.A10G236700, Gohir.D07G008399

RNA processing > messenger ribonucleoparticle (mRNP) export > mRNP remodeling > LOS4 helicase-regulatory factor (GLE1) (2):
- Gohir.A04G137200
- Gohir.D04G180400

RNA processing > messenger ribonucleoparticle (mRNP) export > mRNP remodeling > regulatory factor (LNO1) (2):
Gohir.D08G092400, Gohir.A08G083000

Identifier: 16.10.3
Parent bin: RNA processing > messenger ribonucleoparticle (mRNP) export
Child terms with annotated genes: RNA processing > messenger ribonucleoparticle (mRNP) export > mRNP remodeling > ATP-dependent helicase (DBP5/LOS4) (5); RNA processing > messenger ribonucleoparticle (mRNP) export > mRNP remodeling > LOS4 helicase-regulatory factor (GLE1) (2); RNA processing > messenger ribonucleoparticle (mRNP) export > mRNP remodeling > regulatory factor (LNO1) (2)
